Integrated stress response (ISR) signaling pathway - Ammonifex degensii
KEGG pathway adg04156
Organism: Ammonifex degensii (Prokaryotes > Bacteria > Clostridia > Ammonifex)
The steps and any description are KEGG's general ones. This genome's genes are matched to them by orthology.
Class: Cellular Processes > Cell growth and death

Genes:
  Adeg_R0010: tRNA-Met [K14230]
  Adeg_R0012: tRNA-Met [K14230]
  Adeg_R0045: tRNA-Met [K14230]
  Adeg_0607: chaperone protein DnaK [K04043]
  Adeg_0161: chaperonin GroEL [K04077; EC 5.6.1.7]
